# beta-Lactam resistance - Rickettsia felis
KEGG pathway rfe01501
Organism: Rickettsia felis (Prokaryotes > Bacteria > Alphaproteobacteria > Rickettsia)
Genes are placed on KEGG's reference pathway by orthology. The organism may not use every step.
Class: Human Diseases > Drug resistance: antimicrobial

Interactions and regulation (reference wiring, genes placed by orthology):
  Key: -> activation, -| inhibition, => induced expression, =| repressed expression, --- binding, -+- dissociation, ..> indirect effect, -/- lost interaction, ... state change.
  ampC -| beta-Lactam antibiotics
  beta-Lactam antibiotics -| mrcA; pbpA1; pbpA2; tolC/RF_0643 [oprM]
  beta-Lactam antibiotics -> ampG4/ampG1 (indirect effect)
  blaD -| beta-Lactam antibiotics

Genes:
  ampG4 (RF_0608): AmpG protein [K08218]
  ampG1 (RF_0834): AmpG-related permease [K08218]
  ampC (RF_1367): Beta-lactamase AmpC (Class C) [K01467; EC 3.5.2.6]
  RF_0643: RND efflux system, outer membrane protein [K18139]
  tolC (RF_0985): Type I secretion outer membrane protein, TolC family [K12340]
  mrcA (RF_1276): Penicillin-binding protein 1A family [K05366; EC 2.4.99.28, 3.4.16.4]
  pbpA1 (RF_0900): Penicillin-binding protein [K05515; EC 3.4.16.4]
  pbpA2 (RF_0902): Penicillin-binding protein [K03587; EC 3.4.16.4]
  blaD (RF_1275): Beta-lactamase Class D [K17838; EC 3.5.2.6]
